Target: Eif3h
Organism: Rattus norvegicus (translated from human by orthology)
Evidence: text mining, prediction, high-throughput screens or automatic expansion of pathway diagrams; not curated as such by hand
Identifier: A0A8I5ZP79

Text-mined or predicted regulation:
- Rps6kb1 (Ribosomal protein S6 kinase beta-1) acts on Eif3h [REACH; PMID 32269044]
- A0A0G2JSI8 regulates transcription of Eif3h [HTRIdb, ReMap, DoRothEA confidence D; PMID 20610535]
- Transcription factors without a cited paper, each regulates transcription of Eif3h: A0A8I5ZJF5, A6HC66, A6HID6, A6IQQ6, A6JL60, Bmal1, Elk1, Eomes, Erg, Etv1, Foxo1, Gata1, Hmbox1, Jun, Meis2, Nr2c2, Pknox1, Q6MG87 [ReMap, DoRothEA confidence D]; A0A8I5ZMQ8, A6IHU9, E2f4, Esr1, Ets1, Fos, Gata3, Hnf4a, Spi1, Tfap2c [PAZAR, DoRothEA confidence D]; Arnt, Irf9 [HOCOMOCO, ReMap, DoRothEA confidence C]; Foxa1, Foxp1, Gata2 [PAZAR, ReMap, DoRothEA confidence B]